One carbon pool by folate - Breoghania sp. L-A4
KEGG pathway brn00670
Organism: Breoghania sp. L-A4 (Prokaryotes > Bacteria > Alphaproteobacteria > Breoghania)
Genes are placed on KEGG's reference pathway by orthology. The organism may not use every step.
Class: Metabolism > Metabolism of cofactors and vitamins

C1-unit interconversion, prokaryotes (module M00140, complete in this genome):
1. Tetrahydrofolate <=> 5,10-Methylenetetrahydrofolate. 5,10-Methylenetetrahydrofolate + Glycine + H2O <=> Tetrahydrofolate + L-Serine (R00945, EC 2.1.2.1). Catalysed by glycine hydroxymethyltransferase: D1F64_09555.
2. 5,10-Methylenetetrahydrofolate <=> 5,10-Methenyltetrahydrofolate. 5,10-Methylenetetrahydrofolate + NADP+ <=> 5,10-Methenyltetrahydrofolate + NADPH (R01220, EC 1.5.1.5). Catalysed by methylenetetrahydrofolate dehydrogenase (NADP+) / methenyltetrahydrofolate cyclohydrolase: folD (D1F64_21995).
3. 5,10-Methenyltetrahydrofolate <=> 10-Formyltetrahydrofolate. 5,10-Methenyltetrahydrofolate + H2O <=> 10-Formyltetrahydrofolate + H+ (R01655, EC 3.5.4.9). Catalysed by methylenetetrahydrofolate dehydrogenase (NADP+) / methenyltetrahydrofolate cyclohydrolase: folD.
4. 10-Formyltetrahydrofolate <=> Tetrahydrofolate. Tetrahydrofolate + Formate + ATP <=> ADP + Orthophosphate + 10-Formyltetrahydrofolate (R00943, EC 6.3.4.3). Catalysed by formate--tetrahydrofolate ligase: D1F64_14485.

Betaine biosynthesis, choline => betaine (module M00555, complete in this genome):
1. Choline => Betaine aldehyde. Choline + Acceptor <=> Betaine aldehyde + Reduced acceptor (R01025, EC 1.1.99.1). Catalysed by choline dehydrogenase: betA (D1F64_22130).
2. Betaine aldehyde => Betaine. Betaine aldehyde + NAD+ + H2O <=> Betaine + NADH + 2 H+ (R02565, EC 1.2.1.8). Catalysed by betaine-aldehyde dehydrogenase: D1F64_22125. Alternatively: Betaine aldehyde + NADP+ + H2O <=> Betaine + NADPH + 2 H+ (R02566, EC 1.2.1.8). Catalysed by betaine-aldehyde dehydrogenase: D1F64_22125.

Methionine degradation (module M00035, partly present):
1. L-Methionine => S-Adenosyl-L-methionine. Orthophosphate + Diphosphate + S-Adenosyl-L-methionine <=> ATP + L-Methionine + H2O (R00177, EC 2.5.1.6). Catalysed by S-adenosylmethionine synthetase: D1F64_01660.
2. S-Adenosyl-L-methionine => S-Adenosyl-L-homocysteine. Reaction R04858. No gene is listed for this step.
3. S-Adenosyl-L-homocysteine => L-Homocysteine. S-Adenosyl-L-homocysteine + H2O <=> Adenosine + L-Homocysteine (R00192, EC 3.13.2.1). Catalysed by adenosylhomocysteinase: D1F64_02125.
4. L-Serine + L-Homocysteine => L-Cystathionine. Reaction R01290. No gene is listed for this step.

Further reactions:
  5-Methyltetrahydrofolate <=> Tetrahydrofolate. 5-Methyltetrahydrofolate + L-Homocysteine <=> Tetrahydrofolate + L-Methionine (R00946, EC 2.1.1.13). Catalysed by 5-methyltetrahydrofolate--homocysteine methyltransferase: D1F64_16770.
  5,10-Methylenetetrahydrofolate <=> Dihydrofolate. dUMP + 5,10-Methylenetetrahydrofolate <=> Dihydrofolate + dTMP (R02101, EC 2.1.1.45). Catalysed by thymidylate synthase: D1F64_16340.
  5,10-Methylenetetrahydrofolate => 5-Methyltetrahydrofolate. 5-Methyltetrahydrofolate + NAD+ <=> 5,10-Methylenetetrahydrofolate + NADH + H+ (R07168, EC 1.5.1.54). Catalysed by methylenetetrahydrofolate reductase (NADH): D1F64_14030, metF (D1F64_16775).
  Folinic acid => 5,10-Methenyltetrahydrofolate. ATP + Folinic acid + H+ <=> ADP + Orthophosphate + 5,10-Methenyltetrahydrofolate (R02301, EC 6.3.3.2). Catalysed by 5-formyltetrahydrofolate cyclo-ligase: D1F64_06555, D1F64_19610.
  5,10-Methenyltetrahydrofolate => Tetrahydrofolate. 5'-Phosphoribosylglycinamide + 5,10-Methenyltetrahydrofolate + H2O <=> 5'-Phosphoribosyl-N-formylglycinamide + Tetrahydrofolate (R04326, EC 2.1.2.2). Catalysed by phosphoribosylglycinamide formyltransferase 1: D1F64_11810.
  10-Formyltetrahydrofolate <=> Tetrahydrofolate. 10-Formyltetrahydrofolate + 5'-Phosphoribosylglycinamide <=> Tetrahydrofolate + 5'-Phosphoribosyl-N-formylglycinamide (R04325, EC 2.1.2.2). Catalysed by phosphoribosylglycinamide formyltransferase 1: D1F64_11810.
  10-Formyltetrahydrofolate <=> Tetrahydrofolate. 10-Formyltetrahydrofolate + 1-(5'-Phosphoribosyl)-5-amino-4-imidazolecarboxamide <=> Tetrahydrofolate + 1-(5'-Phosphoribosyl)-5-formamido-4-imidazolecarboxamide (R04560, EC 2.1.2.3). Catalysed by phosphoribosylaminoimidazolecarboxamide formyltransferase / IMP cyclohydrolase: purH (D1F64_22915).

Other genes on the map:
  D1F64_04880: aminomethyl-transferring glycine dehydrogenase subunit GcvPA [K00282; EC 1.4.4.2]
  D1F64_04885: glycine dehydrogenase subunit 2 [K00283; EC 1.4.4.2]
  D1F64_01900: dihydrolipoyl dehydrogenase [K00382; EC 1.8.1.4]
  gcvH (D1F64_04875): glycine cleavage system protein GcvH [K02437]

Modules complete in this genome:
  C1-unit interconversion, prokaryotes (M00140)
  Betaine biosynthesis, choline => betaine (M00555)
